Valine, leucine and isoleucine biosynthesis in Saezia sanguinis
Subsystem of 1965230.3 (emmamglass/ProbioticsAndWomensHealth), a genome-scale metabolic model of Saezia sanguinis. It holds 17 reactions and 15 genes.
The model file names no subsystems; reactions are grouped by the subsystem or pathway that their identifiers have in BiGG, VMH, KEGG or MetaCyc, so a group may be only a fragment of its pathway.
Gene identifiers with a prefix, such as hpse:HPF_06905, appear to be sequence matches in KEGG and can belong to other species.

1. (R)-2-Methylmalate Hydro-Lyase, EC 4.2.1.35
   D-Citramalate <=> H2O + Citraconate  (cytosol)
   Genes: hpse:HPF_06905 or vff:VITFI_CDS2938 or shum:STHU_28150 or boz:DBV39_16235

2. 2-methylmaleate hydratase
   Citraconate + H2O <=> D-erythro-3-Methylmalate  (cytosol)
   Genes: hpse:HPF_06905 or vff:VITFI_CDS2938 or shum:STHU_28150 or boz:DBV39_16235

3. (2R,3S)-3-methylmalate:NAD+ oxidoreductase, EC 1.1.1.85
   NAD + D-erythro-3-Methylmalate => NADH + CO2 + 2-Oxobutyrate  (cytosol)
   Genes: rgu:A4W93_11640

4. Acetolactate Synthase, EC 2.2.1.6
   Pyruvate + H+ + 2-Oxobutyrate <=> CO2 + 2-Aceto-2-hydroxybutanoate  (cytosol)
   Genes: ajs:Ajs_1770 or cof:FOZ74_02115 or rub:GBA63_11955

5. (S)-2-Aceto-2-hydroxybutanoate:NADP+ oxidoreductase (isomerizing), EC 1.1.1.86, 5.4.99.3
   2-Aceto-2-hydroxybutanoate <=> (R)-3-Hydroxy-3-methyl-2-oxopentanoate  (cytosol)
   Genes: miu:ABE85_14190

6. (R)-2,3-Dihydroxy-3-methylpentanoate:NADP+ oxidoreductase, EC 1.1.1.86
   2,3-Dihydroxy-3-methylvalerate + NADP <=> NADPH + H+ + (R)-3-Hydroxy-3-methyl-2-oxopentanoate  (cytosol)
   Genes: miu:ABE85_14190

7. Isopropylmalate Isomerase, EC 4.2.1.33
   3-Isopropylmalate <=> H2O + 2-Isopropylmaleate  (cytosol)
   Genes: hpse:HPF_06905 or vff:VITFI_CDS2938 or shum:STHU_28150 or boz:DBV39_16235

8. Isopropylmalate Isomerase, EC 4.2.1.33
   2-Isopropylmalate <=> 2-Isopropylmaleate + H2O  (cytosol)
   Genes: hpse:HPF_06905 or vff:VITFI_CDS2938 or shum:STHU_28150 or boz:DBV39_16235

9. (R)-2,3-Dihydroxy-3-methylbutanoate:NADP+ oxidoreductase, EC 1.1.1.86
   NADP + 2,3-Dihydroxy-isovalerate <=> NADPH + H+ + 2-Oxo-3-hydroxyisovalerate  (cytosol)
   Genes: miu:ABE85_14190

10. (S)-2-Acetolactate methylmutase, EC 1.1.1.86, 5.4.99.3
   (2S)-2-hydroxy-2-methyl-3-oxobutanoate <=> 2-Oxo-3-hydroxyisovalerate  (cytosol)
   Genes: miu:ABE85_14190

11. (S)-2-acetolactate pyruvate-lyase (carboxylating), EC 2.2.1.6, 4.1.3.18
   2 Pyruvate + H+ => CO2 + (2S)-2-hydroxy-2-methyl-3-oxobutanoate  (cytosol)
   Genes: ajs:Ajs_1770 or cof:FOZ74_02115 or rub:GBA63_11955

12. (R)-2,3-Dihydroxy-3-methylbutanoate:NADP+ oxidoreductase (isomerizing), EC 1.1.1.86
   (2S)-2-hydroxy-2-methyl-3-oxobutanoate + NADPH + H+ <=> (2R)-2,3-dihydroxy-3-methylbutanoate + NADP  (cytosol)
   Genes: miu:ABE85_14190

13. (R)-2,3-Dihydroxy-3-methylbutanoate hydro-lyase, EC 4.2.1.9
   (2R)-2,3-dihydroxy-3-methylbutanoate => H2O + 3-Methyl-2-oxobutanoate  (cytosol)
   Genes: rcr:NCTC10994_04078 or pbh:AAW51_1720

14. 2-Isopropylmalate Synthase, EC 2.3.3.13, 4.1.3.12
   H2O + Acetyl-CoA + 3-Methyl-2-oxobutanoate => CoA + H+ + 2-Isopropylmalate  (cytosol)
   Genes: hpse:HPF_14130 or ert:EUR_27920

15. Valine--Pyruvate Aminotransferase, EC 2.6.1.66
   Pyruvate + L-Valine <=> L-Alanine + 3-Methyl-2-oxobutanoate  (cytosol)
   Genes: lhk:LHK_02491 or rgu:A4W93_15715

16. Dihydroxy-Acid Dehydratase, EC 4.2.1.9
   2,3-Dihydroxy-3-methylvalerate => H2O + 3MOP  (cytosol)
   Genes: rcr:NCTC10994_04078 or pbh:AAW51_1720

17. (2R,3S)-3-isopropylmalate:NAD+ oxidoreductase, EC 1.1.1.85
   NAD + 3-Isopropylmalate <=> 2-isopropyl-3-oxosuccinate + NADH + H+  (cytosol)
   Genes: rgu:A4W93_11640